# Starch and sucrose metabolism - Pseudomonas xantholysinigenes
KEGG pathway pxn00500
Organism: Pseudomonas xantholysinigenes (Prokaryotes > Bacteria > other Gammaproteobacteria > Pseudomonas)
The steps and any description are KEGG's general ones. This genome's genes are matched to them by orthology.
Class: Metabolism > Carbohydrate metabolism

[Trehalose biosynthesis, D-glucose-1P => trehalose (module M00565, partly present)]
1) D-Glucose 1-phosphate => ADP-glucose. Reaction R00948. No gene is listed for this step.
2) ADP-glucose => Amylose. ADP-glucose + Amylose <=> ADP + Amylose (R02421, EC 2.4.1.21). Catalysed by starch synthase: glgA (HU772_015730).
3) Amylose <=> Starch (R02110, EC 2.4.1.18). Catalysed by 1,4-alpha-glucan branching enzyme: glgB (HU772_009180).
4) Starch => Maltodextrin. Starch + n H2O <=> (n+1) Maltodextrin (R11261, EC 3.2.1.68). Catalysed by isoamylase: glgX (HU772_015755).
5) Maltodextrin <=> 1-alpha-D-[(1->4)-alpha-D-Glucosyl](n-1)-alpha-D-glucopyranoside (R01824, EC 5.4.99.15). Catalysed by (1->4)-alpha-D-glucan 1-alpha-D-glucosylmutase: HU772_015745.
6) 1-alpha-D-[(1->4)-alpha-D-Glucosyl](n-1)-alpha-D-glucopyranoside => alpha,alpha-Trehalose. 1-alpha-D-[(1->4)-alpha-D-Glucosyl](n-1)-alpha-D-glucopyranoside + H2O <=> alpha,alpha-Trehalose + Maltodextrin (R11256, EC 3.2.1.141). Catalysed by maltooligosyltrehalose trehalohydrolase: treZ (HU772_015735).

[Glycogen degradation, glycogen => glucose-6P (module M00855, partly present)]
1) Starch => D-Glucose 1-phosphate. Starch + Orthophosphate <=> Amylose + D-Glucose 1-phosphate (R02111, EC 2.4.1.1). Catalysed by glycogen phosphorylase: HU772_023060; 4-alpha-glucanotransferase: malQ (HU772_015740).
2) D-Glucose 1-phosphate <=> D-Glucose 6-phosphate (R08639, EC 5.4.2.2). Catalysed by phosphoglucomutase: pgm (HU772_013440); phosphomannomutase / phosphoglucomutase: HU772_024340.

[Further reactions]
  D-Glucose 1-phosphate => UDP-glucose. UTP + D-Glucose 1-phosphate <=> Diphosphate + UDP-glucose (R00289, EC 2.7.7.9). Catalysed by UTP--glucose-1-phosphate uridylyltransferase: galU (HU772_010535).
  D-Glucose => D-Glucose 6-phosphate. ATP + D-Glucose <=> ADP + D-Glucose 6-phosphate (R00299, EC 2.7.1.2). Catalysed by glucokinase: HU772_019795.
  D-Glucose 6-phosphate <=> D-Fructose 6-phosphate (R00771, EC 5.3.1.9). Catalysed by glucose-6-phosphate isomerase: pgi (HU772_003570).
  alpha-Maltose 1-phosphate => Amylose. alpha-Maltose 1-phosphate + Amylose(n) <=> Orthophosphate + Amylose(n+2) (R09994, EC 2.4.99.16). Catalysed by starch synthase (maltosyl-transferring): HU772_009170.
  Cellobiose => D-Glucose. Cellobiose + H2O <=> 2 D-Glucose (R00306, EC 3.2.1.21). Catalysed by beta-glucosidase: bglX (HU772_005235).
  Cellodextrin => Cellobiose + D-Glucose. Cellodextrin + (n-2) H2O <=> (n-2) D-Glucose + Cellobiose (R02887, EC 3.2.1.21). Catalysed by beta-glucosidase: bglX.
  Starch <=> Dextrin + Maltose (R02112, EC 3.2.1.1). Catalysed by maltose alpha-D-glucosyltransferase / alpha-amylase: treS (HU772_009175).
  Maltose <=> alpha,alpha-Trehalose (R01557, EC 5.4.99.16). Catalysed by maltose alpha-D-glucosyltransferase / alpha-amylase: treS.
  Maltose => D-Glucose + Amylose. Amylose + n D-Glucose <=> n Maltose (R05196, EC 2.4.1.25). Catalysed by 4-alpha-glucanotransferase: malQ.
  Maltodextrin => Maltose. Maltodextrin + H2O <=> Maltose (R11262, EC 3.2.1.1). Catalysed by maltose alpha-D-glucosyltransferase / alpha-amylase: treS.
  D-Fructose => D-Fructose 6-phosphate. ATP + D-Fructose <=> ADP + D-Fructose 6-phosphate (R00760, EC 2.7.1.4). Catalysed by fructokinase: HU772_010775.
  beta-D-Glucoside => D-Glucose. beta-D-Glucoside + H2O <=> D-Glucose + ROH (R03527, EC 3.2.1.21). Catalysed by beta-glucosidase: bglX.

[Compounds on the reference map, across all species]
UDP-glucose; D-Glucose; D-Fructose 6-phosphate; Sucrose; D-Glucose 6-phosphate; D-Fructose; D-Glucose 1-phosphate; Cellobiose; Maltose; Isomaltose; Starch; Dextran; GDP-glucose; ADP-glucose; CDP-glucose; beta-D-Glucose 1-phosphate; alpha,alpha'-Trehalose 6-phosphate; Amylose; Dextrin; Cellulose; beta-D-Glucoside; 1,3-beta-D-Glucan; Cyclomaltodextrin; alpha,alpha-Trehalose; alpha-D-Glucose 1,6-bisphosphate; Levanbiose; Cellodextrin; Maltodextrin; Sucrose 6'-phosphate; Maltose 6'-phosphate; (2,1-beta-D-Fructosyl)n; 6-Phospho-beta-D-glucosyl-(1,4)-D-glucose; 3-Ketosucrose; Levan; 1-alpha-D-[(1->4)-alpha-D-Glucosyl](n-1)-alpha-D-glucopyranoside; Sucrose 6-phosphate; alpha-Maltose 1-phosphate

[Related pathways]
  Glycolysis / Gluconeogenesis; Mycolic acid biosynthesis; Amino sugar and nucleotide sugar metabolism
